MapMan bin: Nutrient uptake > metal homeostasis > iron > regulation > iron uptake regulator (FIT)
Species: Amborella trichopoda
Database: MapMan bin assignment (PLAZA 5.0)
Identifier: 25.4.2.1.5
Parent bin: Nutrient uptake > metal homeostasis > iron > regulation

Genes assigned to this bin (2):
- ATR0329G004
- ATR0329G051
